A KEGG organism pathway
Organism: Campylobacter fetus subsp. venerealis 84-112 (Prokaryotes > Bacteria > Campylobacterota > Campylobacter)
Projected from a reference pathway through KEGG orthologs, so not all of it need apply to this organism.

## Reactions
  O-1-Alk-1-enyl-2-acyl-sn-glycero-3-phosphoethanolamine => 1-(1-Alkenyl)-sn-glycero-3-phosphoethanolamine. O-1-Alk-1-enyl-2-acyl-sn-glycero-3-phosphoethanolamine + H2O <=> 1-(1-Alkenyl)-sn-glycero-3-phosphoethanolamine + Carboxylate (R07379, EC 3.1.1.4). Catalysed by phospholipase A1/A2: CSG_2800.
  1-Radyl-2-acyl-sn-glycero-3-phosphocholine => 1-Organyl-2-lyso-sn-glycero-3-phosphocholine. 1-Radyl-2-acyl-sn-glycero-3-phosphocholine + H2O <=> 1-Organyl-2-lyso-sn-glycero-3-phosphocholine + Carboxylate (R07387, EC 3.1.1.4). Catalysed by phospholipase A1/A2: CSG_2800.

Name of this pathway: Ether lipid metabolism - Campylobacter fetus subsp. venerealis 84-112
KEGG pathway cfz00565
Class: Metabolism > Lipid metabolism
